Organism: Glycine max
Source: MapMan bin assignment (MapMan store resource 533)

Genes assigned to this bin (2):
- LOC102663798 (probable serine/threonine-protein kinase PBL21)
- LOC100790181 (probable LRR receptor-like serine/threonine-protein kinase At2g28960)

MapMan bin: Protein modification > phosphorylation > TKL protein kinase superfamily > URK kinase families > protein kinase (URK-2)
Identifier: 18.4.1.29.2
Parent bin: Protein modification > phosphorylation > TKL protein kinase superfamily > URK kinase families
